Organism: Selaginella moellendorffii
Source: MapMan bin assignment (PLAZA 5.0)

Genes assigned to this bin (2):
- SMO147G0057
- SMO116G0041

MapMan bin: Protein translocation > chloroplast > inner envelope TIC translocation system > TIC-20 complex > component Tic20-I/IV
Identifier: 23.1.3.1.1
Parent bin: Protein translocation > chloroplast > inner envelope TIC translocation system > TIC-20 complex
